# Galactose metabolism - Coraliomargarita akajimensis
KEGG pathway caa00052
Organism: Coraliomargarita akajimensis (Prokaryotes > Bacteria > Verrucomicrobiota > Coraliomargarita)
Genes are placed on KEGG's reference pathway by orthology. The organism may not use every step.
Class: Metabolism > Carbohydrate metabolism

## Galactose degradation, Leloir pathway, galactose => alpha-D-glucose-1P (module M00632, partly present)
(1) D-Galactose <=> alpha-D-Galactose (R10619, EC 5.1.3.3). Catalysed by aldose 1-epimerase: Caka_0808.
(2) alpha-D-Galactose => alpha-D-Galactose 1-phosphate. ATP + alpha-D-Galactose <=> ADP + alpha-D-Galactose 1-phosphate (R01092, EC 2.7.1.6). Catalysed by galactokinase: Caka_0701.
(3) alpha-D-Galactose 1-phosphate + UDP-glucose <=> UDP-alpha-D-galactose + D-Glucose 1-phosphate. Reaction R00955. No gene is listed for this step.
(4) UDP-alpha-D-galactose <=> UDP-glucose. UDP-glucose <=> UDP-alpha-D-galactose (R00291, EC 5.1.3.2). Catalysed by UDP-glucose 4-epimerase: Caka_1849, Caka_2300.

## Further reactions
D-Galactonate => 2-Dehydro-3-deoxy-D-galactonate. D-Galactonate <=> 2-Dehydro-3-deoxy-D-galactonate + H2O (R03033, EC 4.2.1.6). Catalysed by galactonate dehydratase: Caka_0077.
D-Tagatose 6-phosphate <=> D-Tagatose 1,6-bisphosphate. D-Tagatose 6-phosphate + ATP <=> D-Tagatose 1,6-bisphosphate + ADP (R03236, EC 2.7.1.11). Catalysed by ATP-dependent phosphofructokinase / diphosphate-dependent phosphofructokinase: Caka_2312.
alpha-D-Galactose 1-phosphate <=> UDP-alpha-D-galactose. UTP + alpha-D-Galactose 1-phosphate <=> Diphosphate + UDP-alpha-D-galactose (R00502, EC 2.7.7.64). Catalysed by UDP-sugar pyrophosphorylase: Caka_1908.
Lactose => alpha-D-Glucose + D-Galactose. Lactose + H2O <=> alpha-D-Glucose + D-Galactose (R01678, EC 3.2.1.23). Catalysed by beta-galactosidase: Caka_0227, Caka_0368, Caka_0609, Caka_0755.
alpha-D-Glucose <=> alpha-D-Glucose 6-phosphate. ATP + alpha-D-Glucose <=> ADP + alpha-D-Glucose 6-phosphate (R01786, EC 2.7.1.2). Catalysed by glucokinase: Caka_1721.
Galactan => D-Galactose. Galactan + H2O <=> D-Galactose + Galactan (R01105, EC 3.2.1.23). Catalysed by beta-galactosidase: Caka_0227, Caka_0368, Caka_0609, Caka_0755; beta-galactosidase: Caka_0198.
D-Glucose 1-phosphate <=> UDP-glucose. UTP + D-Glucose 1-phosphate <=> Diphosphate + UDP-glucose (R00289, EC 2.7.7.64, 2.7.7.9). Catalysed by UTP--glucose-1-phosphate uridylyltransferase: Caka_1815; UDP-sugar pyrophosphorylase: Caka_1908.
D-Glucose 1-phosphate <=> alpha-D-Glucose 6-phosphate (R00959, EC 5.4.2.2). Catalysed by phosphoglucomutase: Caka_1909.
